Target: Lpp
Organism: Rattus norvegicus (translated from human by orthology)
Evidence: text mining, prediction, high-throughput screens or automatic expansion of pathway diagrams; not curated as such by hand
Identifier: Q5XI07
Protein name: Lipoma-preferred partner homolog

Text-mined or predicted regulation:
Egf acts on Lpp [BEL-Large-Corpus; PMID 17081983]
Egfr acts on Lpp [BEL-Large-Corpus; PMID 15951569]
Fyn acts on Lpp [NetworKIN; PMID 17570479]
Igf1r (Insulin-like growth factor 1 receptor) acts on Lpp [NetworKIN; PMID 17570479]
Insr acts on Lpp [NetworKIN; PMID 17570479]
Lck acts on Lpp [NetworKIN; PMID 17570479]
A0A0G2JSI8 regulates transcription of Lpp [HTRIdb, ReMap, DoRothEA confidence D; PMID 20610535]
Gtf3a induces transcription of Lpp [ExTRI; PMID 3292524]
Transcription factors without a cited paper, each regulates transcription of Lpp: A0A0A0MY02, A0A8I5ZW83, A0A8I5ZY95, A0A8I6ADX8, A0A8I6AKC1, A0A8I6GBK7, A6HB98, A6HC66, A6HID6, A6HTZ6, A6IUK8, A6IXY6, A6JL60, A6JL80, A6JX14, A6JXS1, A6K7B1, Arid3a, Atf3, B0BMU5, Bach2, Batf, Bmal1, Cdx2, Creb1, Cux1, Erg, Esrra, Etv1, Fli1, Fosl2, Foxm1, Foxo1, Gata1, Gata4, Gata6, Gtf2b, Hhex, Hnf4g, Irf1, Jund, Klf6, Lhx2, Lyl1, Mafb, Maff, Max, Mbd1, Mef2a, Mef2c, Myc, Myod1, Ncoa2, Nfe2, Nfic, Nme2, Nr1h2, Nr2f6, Nr3c1, Nr5a2, Onecut1, Otx2, Pax8, Pdx1, Pou4f2, Prdm1, Rela, Runx2, Rxra, Smad3, Sox10, Sox11, Sox13, Sp1, Tcf7l2, Tead4, Tp53, Tp63, Twist1, Yy1, Zc3h8, Zfp1007l1, Zfp273l-ps1, Zfp658, Znf750 [ReMap, DoRothEA confidence D]; A0A0G2JXN7, Elf3, Pax6 [HOCOMOCO, ReMap, DoRothEA confidence C]; A0A8I5ZMQ8, Egr1, Ets1, Prdm14 [PAZAR, DoRothEA confidence D]; A0A8I5ZMT2, Arnt, Foxp1, Ncoa3, Nr2f2, Pgr, Stat5b, Tcf12 [ARACNe-GTEx, ReMap, DoRothEA confidence C]; A6IHU9, A6KC47, Esr1, Fos, Gata3, Hnf4a, Runx1, Spi1, Tfap2c [PAZAR, ReMap, DoRothEA confidence B]; A6JIQ4 [ARACNe-GTEx, ENCODE-proximal, HOCOMOCO, JASPAR, ReMap, DoRothEA confidence B]; Bcl6, Fosl1, Grhl2, Nr4a1, Rbpj [JASPAR, ReMap, DoRothEA confidence C]; Cebpb [ENCODE-distal, ReMap, DoRothEA confidence D]; Ebf1 [ARACNe-GTEx, JASPAR, ReMap, DoRothEA confidence B]; Ep300 [ENCODE-distal]; Gata2, Tal1 [ENCODE-distal, PAZAR, ReMap, DoRothEA confidence B]; Hnf1b [HOCOMOCO, JASPAR, ReMap, DoRothEA confidence C]; Jun [ENCODE-distal, JASPAR, ReMap, DoRothEA confidence C]; Mitf [ARACNe-GTEx, PAZAR, ReMap, DoRothEA confidence B]
Phosphorylation at Ser117 by Egf [BEL-Large-Corpus; PMID 17081983]